Organism: Calamus simplicifolius
Source: MapMan bin assignment (PLAZA 5.0)

Genes assigned to this bin (4):
CALSI_Maker00019631, CALSI_Maker00037330, CALSI_Maker00037980, CALSI_Maker00049794

MapMan bin: Protein modification > targeting peptide maturation > endomembrane system > SPC endoplasmic signal peptidase complex > component SPCs3
Identifier: 18.11.1.1.4
Parent bin: Protein modification > targeting peptide maturation > endomembrane system > SPC endoplasmic signal peptidase complex
